One subsystem of EMBL GEMs Thermovirga lienii DSM 17291, a genome-scale metabolic model of Thermovirga lienii DSM 17291: 8 reactions.
The model file names no subsystems; reactions are grouped by the subsystem or pathway that their identifiers have in BiGG, VMH, KEGG or MetaCyc, so a group may be only a fragment of its pathway.

reaction | equation | compartment | EC | gene rule | PMID
3 Hydroxyacyl ACPCoA Transacylase | (R)-3-Hydroxydecanoyl-[acyl-carrier protein] + Coenzyme A <=> Acyl carrier protein + (R)-Hydroxydecanoyl-CoA | cytosol | - | - | -
3 Hydroxyacyl ACPCoA Transacylase | (R)-3-Hydroxydodecanoyl-[acyl-carrier protein] + Coenzyme A <=> Acyl carrier protein + (R)-3-Hydroxydodecanoyl-CoA | cytosol | - | - | -
3 Hydroxyacyl ACPCoA Transacylase | (R)-3-Hydroxytetradecanoyl-[acyl-carrier protein] + Coenzyme A <=> Acyl carrier protein + (R)-3-hydroxytetradecanoyl-coa | cytosol | - | - | -
3 Hydroxyacyl ACPCoA Transacylase | (R)-3-Hydroxyoctanoyl-[acyl-carrier protein] + Coenzyme A <=> Acyl carrier protein + (R)-Hydroxyoctanoyl-CoA | cytosol | - | - | -
3R  3 Hydroxyacyl CoANADP oxidoreductase | 3-Oxooctanoyl-CoA + H+ + Nicotinamide adenine dinucleotide phosphate - reduced <=> Nicotinamide adenine dinucleotide phosphate + (R)-Hydroxyoctanoyl-CoA | cytosol | 1.1.1.36 | - | -
3R  3 Hydroxyacyl CoANADP oxidoreductase | 3-Oxotetradecanoyl-CoA + H+ + Nicotinamide adenine dinucleotide phosphate - reduced <=> Nicotinamide adenine dinucleotide phosphate + (R)-3-hydroxytetradecanoyl-coa | cytosol | 1.1.1.36 | - | -
R  Hydroxyacyl CoANADP oxidoreductase | 3-Oxododecanoyl-CoA + H+ + Nicotinamide adenine dinucleotide phosphate - reduced <=> Nicotinamide adenine dinucleotide phosphate + (R)-3-Hydroxydodecanoyl-CoA | cytosol | - | - | -
3R  3 Hydroxyacyl CoANADP oxidoreductase | 3-Oxodecanoyl-CoA + H+ + Nicotinamide adenine dinucleotide phosphate - reduced <=> Nicotinamide adenine dinucleotide phosphate + (R)-Hydroxydecanoyl-CoA | cytosol | 1.1.1.36 | - | -

Subsystem: PHAs Metabolism